Vesicle trafficking > post-Golgi trafficking > vacuolar protein sorting > regulatory factor (COV1)
Sorghum bicolor, MapMan bin assignment (PLAZA 5.0)

Identifier: 22.3.3.3
Parent bin: Vesicle trafficking > post-Golgi trafficking > vacuolar protein sorting

Genes assigned to this bin (5):
LOC8077165 LOC8063258 LOC8068965 LOC8080385 LOC8062382
